# mRNA surveillance pathway - Cheilinus undulatus (humphead wrasse)
KEGG pathway cud03015
Organism: Cheilinus undulatus (humphead wrasse) (Eukaryotes > Animals > Fishes > other Teleostei)
Derived from the reference map by orthology, which does not show that the pathway is active here.
Class: Genetic Information Processing > Translation

The mRNA surveillance pathway is a quality control mechanism that detects and degrades abnormal mRNAs. These pathways include nonsense-mediated mRNA decay (NMD), nonstop mRNA decay (NSD), and no-go decay (NGD). NMD is a mechanism that eliminates mRNAs containing premature translation-termination codons (PTCs). In vertebrates, PTCs trigger efficient NMD when located upstream of an exon junction complex (EJC). Upf3, together with Upf1 and Upf2, may signal the presence of the PTC to the 5'end of the transcript, resulting in decapping and rapid exonucleolytic digestion of the mRNA. In the NSD pathway, which targets mRNAs lacking termination codons, the ribosome is believed to translate through the 3' untranslated region and stall at the end of the poly(A) tail. NSD involves an eRF3-like protein, Ski7p, which is hypothesized to bind the empty A site of the ribosome and recruit the exosome to degrade the mRNA from the 3' end. NGD targets mRNAs with stalls in translation elongation for endonucleolytic cleavage in a process involving the Dom34 and Hbs1 proteins.

Interactions and regulation (reference wiring, genes placed by orthology)
- ncbp1 binds ncbp2 and 121511950 [UPF1]/121520135 [UPF1].
- nudt21 binds cpsf6/121513925 [CPSF6_7].
- clp1 binds pcf11.
- The complex of fip1l1b + cpsf3/121526288 [CPSF3] + cpsf2 + cpsf1 + cpsf4 binds the complex of wdr33 + wdr82/121506242 [WDR82] + ppp1cc group (ppp1cc, ppp1cab, ppp1caa, 121504511 [PPP1C], 121521433 [PPP1C], 121526213 [PPP1C]) + ssu72.
- nxf1a binds nxt2.
- sympk binds the complex of cstf1 + cstf2 + cstf3.
- msi1b group (msi1b, dazap1, 121518815 [MSI], 121528372 [MSI]) binds pabpc1b group (pabpc1b, pabpc4, 121513259 [PABPC], 121517268 [PABPC]).
- etf1a binds the complex of 121511950 [UPF1]/121520135 [UPF1] + upf2 + upf3b/upf3a.
- The complex of 121511950 [UPF1]/121520135 [UPF1] + upf2 + upf3b/upf3a binds gspt1l/gspt1.
- gspt1l/gspt1 binds pabpc1b group.
- smg1 binds ppp2r1bb group (ppp2r1bb, ppp2r2ca, ppp2r2aa, ppp2r2d, ppp2r2ba, ppp2r2ab, ppp2r3b, ppp2r3c, ppp2r3a, ppp2r5b, ppp2r5d, ppp2r5cb, ppp2r5a, ppp2r5eb, ppp2r5ca, 121509686 [PPP2C], 121516574 [PPP2C], 121518827 [PPP2C], 121515862 [PPP2R2]) and smg7.
- smg1 activates 121511950 [UPF1]/121520135 [UPF1] by phosphorylation and binding.
- smg7 binds smg5 and 121511950 [UPF1]/121520135 [UPF1].
- smg5 binds 121511950 [UPF1]/121520135 [UPF1].
- ppp2r1bb group binds smg5 and smg6.
- smg6 binds 121511950 [UPF1]/121520135 [UPF1].
- hbs1l binds pelo.

Genes
- rnmt (121524022): mRNA cap guanine-N7 methyltransferase isoform X1 [K00565; EC 2.1.1.56]
- etf1a (121515867): peptide chain release factor subunit 1 [K03265]
- gspt1l (121503368): peptide chain release factor subunit 3 [K03267]
- gspt1 (121528407): peptide chain release factor subunit 3 [K03267]
- ppp2r1bb (121516533): serine/threonine-protein phosphatase 2A 65 kDa regulatory subunit A beta isoform [K03456]
- ppp2r2ca (121508474): protein phosphatase 2, regulatory subunit B, gamma a [K04354]
- ppp2r2aa (121509332): serine/threonine-protein phosphatase 2A 55 kDa regulatory subunit B alpha isoform isoform X1 [K04354]
- ppp2r2d (121510977): serine/threonine-protein phosphatase 2A 55 kDa regulatory subunit B delta isoform [K04354]
- 121515862: serine/threonine-protein phosphatase 2A 55 kDa regulatory subunit B beta isoform isoform X1 [K04354]
- ppp2r2ba (121516751): serine/threonine-protein phosphatase 2A 55 kDa regulatory subunit B beta isoform isoform X1 [K04354]
- ppp2r2ab (121525055): serine/threonine-protein phosphatase 2A 55 kDa regulatory subunit B alpha isoform [K04354]
- 121509686: serine/threonine-protein phosphatase 2A catalytic subunit beta isoform [K04382; EC 3.1.3.16]
- 121516574: serine/threonine-protein phosphatase 2A catalytic subunit alpha isoform-like [K04382; EC 3.1.3.16]
- 121518827: serine/threonine-protein phosphatase 2A catalytic subunit alpha isoform [K04382; EC 3.1.3.16]
- sympk (121522867): symplekin [K06100]
- 121504511: serine/threonine-protein phosphatase PP1-beta catalytic subunit [K06269; EC 3.1.3.16]
- ppp1cc (121510019): serine/threonine-protein phosphatase PP1-gamma catalytic subunit A [K06269; EC 3.1.3.16]
- 121521433: serine/threonine-protein phosphatase PP1-beta catalytic subunit-like [K06269; EC 3.1.3.16]
- 121526213: serine/threonine-protein phosphatase PP1-beta catalytic subunit-like [K06269; EC 3.1.3.16]
- ppp1cab (121528070): protein phosphatase 1, catalytic subunit, alpha isozyme b [K06269; EC 3.1.3.16]
- ppp1caa (121529429): protein phosphatase 1, catalytic subunit, alpha isozyme a [K06269; EC 3.1.3.16]
- pelo (121528069): protein pelota [K06965]
- smg1 (121503483): serine/threonine-protein kinase SMG1 isoform X1 [K08873; EC 2.7.11.1]
- smg6 (121518682): protein SMG6 [K11124; EC 3.1.-.-]
- smg5 (121513517): protein SMG5 [K11125]
- ppp2r3b (121522700): serine/threonine-protein phosphatase 2A regulatory subunit B'' subunit beta isoform X1 [K11583]
- ppp2r3c (121526063): serine/threonine-protein phosphatase 2A regulatory subunit B'' subunit gamma [K11583]
- ppp2r3a (121526070): serine/threonine-protein phosphatase 2A regulatory subunit B'' subunit alpha isoform X1 [K11583]
- ppp2r5b (121505079): serine/threonine-protein phosphatase 2A 56 kDa regulatory subunit beta isoform [K11584]
- ppp2r5d (121511282): serine/threonine-protein phosphatase 2A 56 kDa regulatory subunit delta isoform [K11584]
- ppp2r5cb (121521327): protein phosphatase 2, regulatory subunit B', gamma b isoform X1 [K11584]
- ppp2r5a (121521494): serine/threonine-protein phosphatase 2A 56 kDa regulatory subunit alpha isoform [K11584]
- ppp2r5eb (121526040): protein phosphatase 2, regulatory subunit B', epsilon isoform X1 [K11584]
- ppp2r5ca (121526307): serine/threonine-protein phosphatase 2A 56 kDa regulatory subunit gamma isoform isoform X1 [K11584]
- acin1b (121504276): apoptotic chromatin condensation inducer in the nucleus [K12875]
- acin1a (121520498): apoptotic chromatin condensation inducer in the nucleus [K12875]
- rbm8a (121513686): RNA-binding protein 8A [K12876]
- magoh (121512409): protein mago nashi [K12877]
- alyref (121503333): THO complex subunit 4 [K12881]
- 121509164: THO complex subunit 4 [K12881]
- ncbp1 (121516842): nuclear cap-binding protein subunit 1 [K12882]
- ncbp2 (121512617): nuclear cap-binding protein subunit 2 [K12883]
- eif4a3 (121508381): eukaryotic initiation factor 4A-III [K13025; EC 5.6.2.7]
- fus (121503563): RNA-binding protein FUS [K13098]
- taf15 (121520142): RNA-binding protein FUS [K13098]
- pnn (121526754): pinin [K13114]
- 121513259: polyadenylate-binding protein [K13126]
- 121517268: polyadenylate-binding protein [K13126]
- pabpc1b (121523918): polyadenylate-binding protein [K13126]
- pabpc4 (121525817): polyadenylate-binding protein [K13126]
- srrm1 (121526059): serine/arginine repetitive matrix protein 1 [K13171]
- rngtt (121520906): mRNA-capping enzyme [K13917; EC 2.7.7.50, 3.6.1.74]
- nxf1a (121516246): nuclear RNA export factor [K14284]
- nxt2 (121516239): NTF2-related export protein 1/2 [K14285]
- pym1 (121517041): partner of Y14 and mago [K14294]
- casc3 (121529625): protein CASC3 [K14323]
- sap18 (121506381): histone deacetylase complex subunit SAP18 [K14324]
- 121503748: RNA-binding protein with serine-rich domain 1 [K14325]
- 121511950: regulator of nonsense transcripts 1 isoform X1 [K14326; EC 5.6.2.5, 5.6.2.3]
- 121520135: regulator of nonsense transcripts 1-like [K14326; EC 5.6.2.5, 5.6.2.3]
- upf2 (121505434): regulator of nonsense transcripts 2 [K14327]
- upf3b (121515934): regulator of nonsense transcripts 3 [K14328]
- upf3a (121522778): regulator of nonsense transcripts 3 [K14328]
- papolg (121511076): poly(A) polymerase gamma isoform X1 [K14376; EC 2.7.7.19]
- 121511175: poly(A) polymerase type 3-like [K14376; EC 2.7.7.19]
- 121511179: poly(A) polymerase gamma-like [K14376; EC 2.7.7.19]
- 121521832: poly(A) polymerase type 3-like [K14376; EC 2.7.7.19]
- 121525980: poly(A) polymerase type 3-like [K14376; EC 2.7.7.19]
- 121525985: poly(A) polymerase type 3-like [K14376; EC 2.7.7.19]
- 121528592: poly(A) polymerase type 3-like [K14376; EC 2.7.7.19]
- pabpn1l (121507675): polyadenylate-binding protein 2 [K14396]
- pabpn1 (121527607): polyadenylate-binding protein 2 [K14396]
- nudt21 (121510081): cleavage and polyadenylation specificity factor subunit 5 [K14397]
- cpsf6 (121505206): cleavage and polyadenylation specificity factor subunit 6/7 [K14398]
- 121513925: cleavage and polyadenylation specificity factor subunit 6/7 [K14398]
- clp1 (121516856): polyribonucleotide 5'-hydroxyl-kinase Clp1 [K14399; EC 2.7.1.78]
- pcf11 (121518750): pre-mRNA cleavage complex 2 protein Pcf11 [K14400]
- cpsf1 (121524520): cleavage and polyadenylation specificity factor subunit 1 [K14401]
- cpsf2 (121521467): cleavage and polyadenylation specificity factor subunit 2 [K14402]
- cpsf3 (121521363): cleavage and polyadenylation specificity factor subunit 3 [K14403; EC 3.1.27.-]
- 121526288: cleavage and polyadenylation specificity factor subunit 3 [K14403; EC 3.1.27.-]
- cpsf4 (121503490): cleavage and polyadenylation specificity factor subunit 4 [K14404]
- fip1l1b (121508754): pre-mRNA 3'-end-processing factor FIP1 [K14405]
- cstf1 (121529538): cleavage stimulation factor subunit 1 [K14406]
- cstf2 (121516040): cleavage stimulation factor subunit 2 [K14407]
- cstf3 (121507292): cleavage stimulation factor subunit 3 [K14408]
- smg7 (121519924): protein SMG7 [K14409]
- msi1b (121509308): RNA-binding protein Musashi [K14411]
- dazap1 (121512852): RNA-binding protein Musashi [K14411]
- 121518815: RNA-binding protein Musashi [K14411]
- 121528372: RNA-binding protein Musashi [K14411]
- hbs1l (121521058): elongation factor 1 alpha-like protein [K14416]
- 121506242: WD repeat-containing protein 82-like [K14962]
- wdr82 (121529609): WD repeat-containing protein 82 [K14962]
- wdr33 (121520076): polyadenylation factor subunit 2 [K15542]
- ssu72 (121507573): RNA polymerase II subunit A C-terminal domain phosphatase SSU72 [K15544; EC 3.1.3.16]
- ddx19b (121507201): ATP-dependent RNA helicase DDX19B [K18655; EC 5.6.2.7]
- ddx19a (121516906): ATP-dependent RNA helicase DDX19A [K18655; EC 5.6.2.7]
- gle1 (121509239): nucleoporin GLE1 [K18723]
- tardbpb (121504401): TAR DNA-binding protein 43 [K23600]
- tardbpa (121517655): TAR DNA-binding protein 43 [K23600]
